# Fatty acid degradation - Streptococcus didelphis
KEGG pathway sdid00071
Organism: Streptococcus didelphis (Prokaryotes > Bacteria > Bacilli > Streptococcus)
Projected from a reference pathway through KEGG orthologs, so not all of it need apply to this organism.
Only part of this genome's gene assignments is listed here.
Class: Metabolism > Lipid metabolism

Reactions:
  Primary alcohol <=> Aldehyde. Primary alcohol + NAD+ <=> Aldehyde + NADH + H+ (R00623, EC 1.1.1.1). Catalysed by alcohol dehydrogenase, propanol-preferring: adhP (N1495_09510).
